Protein export - Nereida sp. NH-UV-3
KEGG pathway ner03060
Organism: Nereida sp. NH-UV-3 (Prokaryotes > Bacteria > Alphaproteobacteria > Nereida)
The steps and any description are KEGG's general ones. This genome's genes are matched to them by orthology.
Only part of this genome's gene assignments is listed here.
Class: Genetic Information Processing > Folding, sorting and degradation

## Genes
tatA (NeNHUV3_06370): sec-independent protein translocase protein TatA [K03116]
